Organism: Neolecta irregularis DAH-3. Proteins placed by automatic annotation (unreviewed entries).

Member: succinate-semialdehyde dehydrogenase (NAD(+)) (EC 1.2.1.24); succinate-semialdehyde dehydrogenase [NAD(P)(+)] (EC 1.2.1.16); succinate-semialdehyde dehydrogenase (NADP(+)) (EC 1.2.1.79). Genes: NEOLI_005025 (A0A1U7LG58)
  succinate semialdehyde + NAD(+) + H2O = succinate + NADH + 2 H(+) [RHEA:13217]
  succinate semialdehyde + NADP(+) + H2O = succinate + NADPH + 2 H(+) [RHEA:13213]

Pathway: 4-aminobutanoate degradation (amino-acid degradation) in Neolecta irregularis DAH-3.
